Organism: Planotetraspora silvatica. Proteins placed by automatic annotation (unreviewed entries).

Other members. Genes: efp (Psi02_02140, A0A8J3XK28)

Pathway: polypeptide chain elongation (protein biosynthesis) in Planotetraspora silvatica.
